S-adenosyl-L-methionine biosynthesis in Chitinophaga skermanii

Class: Amino-acid biosynthesis. Proteins placed by automatic annotation (unreviewed entries).

Sub-pathway: S-adenosyl-L-methionine from L-methionine
Step 1 of 1: methionine adenosyltransferase (EC 2.5.1.6). Genes: metK (LX64_02061, A0A327QU55)
  L-methionine + ATP + H2O = S-adenosyl-L-methionine + phosphate + diphosphate [RHEA:21080]
